# Sulfur relay system - Nakamurella antarctica
KEGG pathway nak04122
Organism: Nakamurella antarctica (Prokaryotes > Bacteria > Actinomycetota > Nakamurella)
Genes are placed on KEGG's reference pathway by orthology. The organism may not use every step.
Only part of this genome's gene assignments is listed here.
Class: Genetic Information Processing > Folding, sorting and degradation

Ubiquitin and ubiquitin-like proteins (Ubls) are signalling messengers that control many cellular functions, such as cell proliferation, apoptosis, and DNA repair. It is suggested that Ub-protein modification evolved from prokaryotic sulfurtransfer systems. Molybdenum cofactor (Moco) and thiamin are sulfur-containing cofactors whose biosynthesis includes a key sulfur transfer step that uses unique sulfur carrier proteins, MoaD and ThiS. Ubiquitin, MoaD, and ThiS are all structurally related proteins whose C-termini are activated through adenylation by homologous E1-like enzymes. s2T biosynthesis may share similar chemistry with Moco and thiamin synthesis. In Saccharomyces cerevisiae, Urm1 and Uba4 function as part of a ubl protein conjugation system, though they have sequence homology to bacterial sulfur-transfer enzymes and the ability to function in sulfur transfer.

## Interactions and regulation (reference wiring, genes placed by orthology)
  EH165_04605 [iscS] activates EH165_05435 [TST]/EH165_07415 [TST].
  EH165_04605 [iscS] activates moeB.

## Genes
  EH165_05435: sulfurtransferase [K01011; EC 2.8.1.1, 2.8.1.2]
  EH165_07415: sulfurtransferase [K01011; EC 2.8.1.1, 2.8.1.2]
  EH165_02850: molybdenum cofactor biosynthesis protein MoaE [K03635; EC 2.8.1.12]
  moaC (EH165_02840): cyclic pyranopterin monophosphate synthase MoaC [K03637; EC 4.6.1.17]
  moaA (EH165_02865): GTP 3',8-cyclase MoaA [K03639; EC 4.1.99.22]
  EH165_04605: cysteine desulfurase [K04487; EC 2.8.1.7]
  moeB (EH165_08300): molybdopterin-synthase adenylyltransferase MoeB [K21147; EC 2.7.7.80, 2.7.7.-, 2.8.1.11, 2.8.1.-]
